Biotin biosynthesis in Brevibacillus fluminis

Class: Cofactor biosynthesis. Proteins placed by automatic annotation (unreviewed entries).

Sub-pathway: biotin from 7,8-diaminononanoate
Step 2 of 2: biotin synthase (EC 2.8.1.6). Genes: bioB (EDM56_27275, A0A3M8CYF8)
  (4R,5S)-dethiobiotin + (sulfur carrier)-SH + 2 reduced [2Fe-2S]-[ferredoxin] + 2 S-adenosyl-L-methionine = (sulfur carrier)-H + biotin + 2 5'-deoxyadenosine + 2 L-methionine + 2 oxidized [2Fe-2S]-[ferredoxin] [RHEA:22060]
